Pathway: Nucleotide excision repair - Ferrigenium kumadai
KEGG pathway fku03420
Organism: Ferrigenium kumadai (Prokaryotes > Bacteria > Betaproteobacteria > Ferrigenium)
The steps and any description are KEGG's general ones. This genome's genes are matched to them by orthology.
Class: Genetic Information Processing > Replication and repair

Genes:
- mfd (FGKAn22_16300): transcription-repair-coupling factor [K03723; EC 5.6.2.4]
- uvrA (FGKAn22_18340): UvrABC system protein [K03701]
- uvrB (FGKAn22_11640): UvrABC system protein [K03702]
- uvrC (FGKAn22_12520): UvrABC system protein [K03703]
